Organism: Corynebacterium jeikeium K411. Proteins placed by automatic annotation (unreviewed entries).

Sub-pathway: thiamine phosphate from 4-amino-2-methyl-5-diphosphomethylpyrimidine and 4-methyl-5-(2-phosphoethyl)-thiazole
Step 1 of 1: thiamine phosphate synthase (EC 2.5.1.3); hydroxymethylpyrimidine kinase (EC 2.7.1.49); phosphooxymethylpyrimidine kinase (EC 2.7.4.7). Genes: thiD (jk0297, Q4JXK8)
  2-[(2R,5Z)-2-carboxy-4-methylthiazol-5(2H)-ylidene]ethyl phosphate + 4-amino-2-methyl-5-(diphosphooxymethyl)pyrimidine + 2 H(+) = thiamine phosphate + CO2 + diphosphate [RHEA:47844]
  4-methyl-5-(2-phosphooxyethyl)-thiazole + 4-amino-2-methyl-5-(diphosphooxymethyl)pyrimidine + H(+) = thiamine phosphate + diphosphate [RHEA:22328]
  2-(2-carboxy-4-methylthiazol-5-yl)ethyl phosphate + 4-amino-2-methyl-5-(diphosphooxymethyl)pyrimidine + 2 H(+) = thiamine phosphate + CO2 + diphosphate [RHEA:47848]
  4-amino-5-hydroxymethyl-2-methylpyrimidine + ATP = 4-amino-2-methyl-5-(phosphooxymethyl)pyrimidine + ADP + H(+) [RHEA:23096]
  4-amino-2-methyl-5-(phosphooxymethyl)pyrimidine + ATP = 4-amino-2-methyl-5-(diphosphooxymethyl)pyrimidine + ADP [RHEA:19893]

Sub-pathway: thiamine diphosphate from thiamine phosphate
Step 1 of 1: thiamine-phosphate kinase (EC 2.7.4.16). Genes: thiL (jk1215, Q4JUX8)
  thiamine phosphate + ATP = thiamine diphosphate + ADP [RHEA:15913]

Not placed at a step:
Member: glycine oxidase (EC 1.4.3.19). Genes: thiO (jk0852, Q4JVZ3)
  glycine + O2 + H2O = glyoxylate + H2O2 + NH4(+) [RHEA:11532]

Pathway: thiamine diphosphate biosynthesis (cofactor biosynthesis) in Corynebacterium jeikeium K411.
